RNA biosynthesis > RNA polymerase II-dependent transcription > transcription initiation > TFIIh basal transcription factor complex > core module > component TFB2
Glycine max, MapMan bin assignment (PLAZA 5.0)

Identifier: 15.3.3.5.1.5
Parent bin: RNA biosynthesis > RNA polymerase II-dependent transcription > transcription initiation > TFIIh basal transcription factor complex > core module

Genes assigned to this bin (2):
- LOC100777843 (general transcription and DNA repair factor IIH subunit TFB2)
- LOC100784255 (general transcription and DNA repair factor IIH subunit TFB2)
